EMBL GEMs Enterococcus pseudoavium NBRC 100491: Cysteine Metabolism
Organism: Enterococcus pseudoavium NBRC 100491
12 reactions and 8 genes.
The model file names no subsystems; reactions are grouped by the subsystem or pathway that their identifiers have in BiGG, VMH, KEGG or MetaCyc, so a group may be only a fragment of its pathway.

1. Alanyl aminopeptidase (cys-gly) (AMPTASECG), EC 3.4.13.18
   Cys-Gly + H2O -> L-Cysteine + Glycine  (cytosol)
   Genes: WP_067623092.1

2. Cysteine synthase  Thiosulfate (AHSERL4), EC 2.5.1.47, 2.5.1.49, 4.2.99.8
   O-Acetyl-L-serine + Reduced thioredoxin + Thiosulfate <-> Acetate + L-Cysteine + H+ + Sulfite + Oxidized thioredoxin  (cytosol)
   Genes: WP_067622629.1

3. Cysteine desulfurase (CYSDSF)
   L-Cysteine -> L-Alanine + Sulfur  (cytosol)
   Genes: WP_067623092.1

4. Sulfate adenyltransferase (SADT2), EC 2.7.7.4
   ATP + GTP + H2O + Sulfate -> Adenosine 5'-phosphosulfate + GDP + Phosphate + Diphosphate  (cytosol)
   Genes: WP_067621765.1

5. Adenylyl-sulfate kinase (ADSK), EC 2.7.1.25
   Adenosine 5'-phosphosulfate + ATP -> ADP + H+ + 3'-Phosphoadenylyl sulfate  (cytosol)
   Genes: WP_067627574.1

6. Phosphoadenylyl-sulfate reductase (thioredoxin) (PAPSR), EC 1.8.4.8
   3'-Phosphoadenylyl sulfate + Reduced thioredoxin -> 2 H+ + Adenosine 3',5'-bisphosphate + Sulfite + Oxidized thioredoxin  (cytosol)
   Genes: WP_067624565.1

7. 3',5'-bisphosphate nucleotidase (BPNT), EC 3.1.3.7
   H2O + Adenosine 3',5'-bisphosphate -> AMP + Phosphate  (cytosol)

8. Serine O-acetyltransferase (SERAT), EC 2.3.1.30
   Acetyl-CoA + L-Serine <-> O-Acetyl-L-serine + CoA  (cytosol)
   Genes: WP_067621882.1 or WP_067622424.1

9. Cysteine synthase (CYSS), EC 2.5.1.65
   O-Acetyl-L-serine + Hydrogen sulfide -> Acetate + L-Cysteine + H+  (cytosol)
   Genes: WP_067622629.1 or WP_067627144.1

10. Cysteine synthase (CYSS_2), EC 2.5.1.47, 2.5.1.65
   O-Acetyl-L-serine + Hydrogen sulfide -> Acetate + L-Cysteine  (cytosol)
   Genes: WP_067622629.1

11. O-acetyl-L-serine sulfhydrylase (SLCYSS), EC 2.5.1.47
   O-Acetyl-L-serine + Thiosulfate -> Acetate + S-Sulfo-L-cysteine  (cytosol)
   Genes: WP_067622629.1

12. S-sulfo-L-cysteine sulfite lyase (SCYSSL)
   2 Reduced glutathione + S-Sulfo-L-cysteine -> L-Cysteine + Oxidized glutathione + H+ + Sulfite  (cytosol)